Organism: Paramaledivibacter caminithermalis DSM 15212. Proteins placed by automatic annotation (unreviewed entries).

Other members. Genes: efp (SAMN02745912_00112, A0A1M6JRI7)

Pathway: polypeptide chain elongation (protein biosynthesis) in Paramaledivibacter caminithermalis DSM 15212.
